Organism: Wenzhouxiangella limi. Proteins placed by automatic annotation (unreviewed entries).

Sub-pathway: FAD from FMN
Step 1 of 1: FAD synthase (EC 2.7.7.2); riboflavin kinase (EC 2.7.1.26). Genes: G3I74_13555 (A0A845UZE3)
  FMN + ATP + H(+) = FAD + diphosphate [RHEA:17237]
  riboflavin + ATP = FMN + ADP + H(+) [RHEA:14357]

Pathway: FAD biosynthesis (cofactor biosynthesis) in Wenzhouxiangella limi.
